# Ubiquinone and other terpenoid-quinone biosynthesis - Candidatus Pelagibacter ubique
KEGG pathway pub00130
Organism: Candidatus Pelagibacter ubique (Prokaryotes > Bacteria > Alphaproteobacteria > Pelagibacter)
The steps and any description are KEGG's general ones. This genome's genes are matched to them by orthology.
Only part of this genome's gene assignments is listed here.
Class: Metabolism > Metabolism of cofactors and vitamins

[Ubiquinone biosynthesis, prokaryotes, chorismate (+ polyprenyl-PP) => ubiquinol (module M00117, partly present)]
(1) Chorismate <=> 4-Hydroxybenzoate. Reaction R01302.
(2) 4-Hydroxybenzoate + all-trans-Polyprenyl diphosphate => 4-Hydroxy-3-polyprenylbenzoate. all-trans-Polyprenyl diphosphate + 4-Hydroxybenzoate <=> 4-Hydroxy-3-polyprenylbenzoate + Diphosphate (R05000, EC 2.5.1.39). Catalysed by 4-hydroxybenzoate polyprenyltransferase: ubiA (SAR11_0145).
(3) 4-Hydroxy-3-polyprenylbenzoate => 2-Polyprenylphenol. Reaction R04985.
(4) 2-Polyprenylphenol => 2-Polyprenyl-6-hydroxyphenol. Reaction R08768.
(5) 2-Polyprenyl-6-hydroxyphenol => 2-Polyprenyl-6-methoxyphenol. 2-Polyprenyl-6-hydroxyphenol + S-Adenosyl-L-methionine <=> 2-Polyprenyl-6-methoxyphenol + S-Adenosyl-L-homocysteine (R08769, EC 2.1.1.222). Catalysed by 2-polyprenyl-6-hydroxyphenyl methylase / 3-demethylubiquinone-9 3-methyltransferase: ubiG (SAR11_0515).
(6) 2-Polyprenyl-6-methoxyphenol => 2-Methoxy-6-all-trans-polyprenyl-1,4-benzoquinol. 2-Polyprenyl-6-methoxyphenol + Oxygen <=> 2-Methoxy-6-all-trans-polyprenyl-1,4-benzoquinol + H2O (R12658, EC 1.14.13.-). Catalysed by 2-octaprenyl-6-methoxyphenol hydroxylase: ubiH (SAR11_0323).
(7) 2-Methoxy-6-all-trans-polyprenyl-1,4-benzoquinol => 5-Methoxy-2-methyl-3-(all-trans-polyprenyl)benzene-1,4-diol. S-Adenosyl-L-methionine + 2-Methoxy-6-all-trans-polyprenyl-1,4-benzoquinol <=> S-Adenosyl-L-homocysteine + 5-Methoxy-2-methyl-3-(all-trans-polyprenyl)benzene-1,4-diol (R09737, EC 2.1.1.201). Catalysed by demethylmenaquinone methyltransferase / 2-methoxy-6-polyprenyl-1,4-benzoquinol methylase: ubiE (SAR11_0407).
(8) 5-Methoxy-2-methyl-3-(all-trans-polyprenyl)benzene-1,4-diol => 3-Demethylubiquinol. 5-Methoxy-2-methyl-3-(all-trans-polyprenyl)benzene-1,4-diol + Reduced acceptor + Oxygen <=> 3-Demethylubiquinol + Acceptor + H2O (R12067, EC 1.14.99.60). Catalysed by 3-demethoxyubiquinol 3-hydroxylase: coq7 (SAR11_0419).
(9) 3-Demethylubiquinol => Ubiquinol. S-Adenosyl-L-methionine + 3-Demethylubiquinol <=> S-Adenosyl-L-homocysteine + Ubiquinol (R12657, EC 2.1.1.64). Catalysed by 2-polyprenyl-6-hydroxyphenyl methylase / 3-demethylubiquinone-9 3-methyltransferase: ubiG.

[Further reactions]
- Demethylmenaquinol => Menaquinol. Demethylmenaquinol + S-Adenosyl-L-methionine <=> Menaquinol + S-Adenosyl-L-homocysteine (R09736, EC 2.1.1.163). Catalysed by demethylmenaquinone methyltransferase / 2-methoxy-6-polyprenyl-1,4-benzoquinol methylase: ubiE.
- Phylloquinone => Phylloquinol. Phylloquinone + NADH + H+ <=> Phylloquinol + NAD+ (R03816, EC 1.6.5.2). Catalysed by NAD(P)H dehydrogenase (quinone): SAR11_1255.
- Links 2-Polyprenyl-3-methyl-6-methoxy-1,4-benzoquinone and 2-Polyprenyl-3-methyl-5-hydroxy-6-methoxy-1,4-benzoquinone. 2-Polyprenyl-3-methyl-6-methoxy-1,4-benzoquinone + Reduced acceptor + Oxygen <=> 2-Polyprenyl-3-methyl-5-hydroxy-6-methoxy-1,4-benzoquinone + Acceptor + H2O (R08775, EC 1.14.13.-). Catalysed by 3-demethoxyubiquinol 3-hydroxylase: coq7.
- Menaquinone => Menaquinol. Menaquinone + H+ + NADH <=> Menaquinol + NAD+ (R02964, EC 1.6.5.2). Catalysed by NAD(P)H dehydrogenase (quinone): SAR11_1255.
- 2-Polyprenyl-6-methoxyphenol + Oxygen <=> 2-Polyprenyl-6-methoxy-1,4-benzoquinone + H2O (R08773, EC 1.14.13.-). Catalysed by 2-octaprenyl-6-methoxyphenol hydroxylase: ubiH.
- 2-Polyprenyl-6-methoxy-1,4-benzoquinone + S-Adenosyl-L-methionine <=> 2-Polyprenyl-3-methyl-6-methoxy-1,4-benzoquinone + S-Adenosyl-L-homocysteine (R08774). Catalysed by demethylmenaquinone methyltransferase / 2-methoxy-6-polyprenyl-1,4-benzoquinol methylase: ubiE.
